Pentose phosphate pathway in Comamonas piscis

Class: Carbohydrate degradation. Proteins placed by automatic annotation (unreviewed entries).

Sub-pathway: D-ribose 5-phosphate from D-ribulose 5-phosphate (non-oxidative stage)
Step 1 of 1: ribose-5-phosphate isomerase (EC 5.3.1.6). Genes: rpiA (HS961_14055, A0A7G5EIP1)
  aldehydo-D-ribose 5-phosphate = D-ribulose 5-phosphate [RHEA:14657]

Sub-pathway: D-glyceraldehyde 3-phosphate and beta-D-fructose 6-phosphate from D-ribose 5-phosphate and D-xylulose 5-phosphate (non-oxidative stage)
Step 2 of 3: transaldolase (EC 2.2.1.2). Genes: tal (HS961_06500, A0A7G5EET9)
  D-sedoheptulose 7-phosphate + D-glyceraldehyde 3-phosphate = D-erythrose 4-phosphate + beta-D-fructose 6-phosphate [RHEA:17053]

Sub-pathway: D-ribulose 5-phosphate from D-glucose 6-phosphate (oxidative stage)
Step 1 of 3: glucose-6-phosphate dehydrogenase (NADP(+)) (EC 1.1.1.49); glucose-6-phosphate dehydrogenase [NAD(P)(+)] (EC 1.1.1.363). Genes: zwf (HS961_06495, A0A7G5EET8)
  D-glucose 6-phosphate + NADP(+) = 6-phospho-D-glucono-1,5-lactone + NADPH + H(+) [RHEA:15841]
